MapMan bin: Cell cycle organisation > mitosis and meiosis > sister chromatid separation > cohesin regulator complex > component SMC1/TTN8
Species: Secale cereale
Database: MapMan bin assignment (PLAZA 5.0)
Identifier: 13.3.4.1.1
Parent bin: Cell cycle organisation > mitosis and meiosis > sister chromatid separation > cohesin regulator complex

Genes assigned to this bin (1):
- GWHGASIY039184
